Organism: Neomonachus schauinslandi. Proteins placed by automatic annotation (unreviewed entries).

Sub-pathway: N-acetylputrescine from putrescine
Step 1 of 1: diamine N-acetyltransferase (EC 2.3.1.57). Genes: SAT1 (A0A2Y9IBB2)
  an alkane-alpha,omega-diamine + acetyl-CoA = an N-acetylalkane-alpha,omega-diamine + CoA + H(+) [RHEA:11116]
  spermidine + acetyl-CoA = N(1)-acetylspermidine + CoA + H(+) [RHEA:28150]
  spermine + acetyl-CoA = N(1)-acetylspermine + CoA + H(+) [RHEA:33099]

Pathway: putrescine degradation (amine and polyamine degradation) in Neomonachus schauinslandi.
